Organism: Cucumis melo
Source: PlantRegMap (part 1 of 4)
Method: promoter scan with the factor's binding motif, no further support

Genes with the motif in their promoter (6860):
MELO3C023335, MELO3C022619, MELO3C001991, MELO3C012421, MELO3C020838, MELO3C008098, MELO3C004794, MELO3C004229, MELO3C014484, MELO3C009920, MELO3C005245, MELO3C018108, MELO3C011461, MELO3C011582, MELO3C011357, MELO3C024283, MELO3C021080, MELO3C006157, MELO3C017672, MELO3C011065, MELO3C008455, MELO3C019441, MELO3C013331, MELO3C022941, MELO3C006319,
MELO3C006000, MELO3C007188, MELO3C002187, MELO3C025051, MELO3C024083, MELO3C015640, MELO3C008766, MELO3C006588, MELO3C008424, MELO3C015450, MELO3C007172, MELO3C004941, MELO3C026239, MELO3C024896, MELO3C018082, MELO3C022490, MELO3C025076, MELO3C006967, MELO3C004104, MELO3C018397, MELO3C000064, MELO3C018515, MELO3C007104, MELO3C008938, MELO3C016867,
MELO3C007864, MELO3C018584, MELO3C013057, MELO3C015739, MELO3C021680, MELO3C011910, MELO3C009132, MELO3C010480, MELO3C011079, MELO3C010621, MELO3C023316, MELO3C018396, MELO3C014687, MELO3C014072, MELO3C005348, MELO3C007482, MELO3C017109, MELO3C024991, MELO3C002215, MELO3C022180, MELO3C026663, MELO3C005483, MELO3C010004, MELO3C023216, MELO3C006890,
MELO3C026285, MELO3C019465, MELO3C023812, MELO3C022712, MELO3C001962, MELO3C003881, MELO3C003579, MELO3C012621, MELO3C009714, MELO3C010219, MELO3C020515, MELO3C022537, MELO3C026131, MELO3C010631, MELO3C025623, MELO3C003628, MELO3C022529, MELO3C008977, MELO3C019522, MELO3C022699, MELO3C006171, MELO3C003581, MELO3C023318, MELO3C002515, MELO3C013818,
MELO3C024618, MELO3C026099, MELO3C010677, MELO3C018330, MELO3C027106, MELO3C024583, MELO3C007315, MELO3C002686, MELO3C025164, MELO3C016191, MELO3C010981, MELO3C026109, MELO3C023960, MELO3C013176, MELO3C002320, MELO3C020206, MELO3C014040, MELO3C014932, MELO3C007977, MELO3C012492, MELO3C014952, MELO3C009274, MELO3C005060, MELO3C001989, MELO3C017867,
MELO3C017597, MELO3C016306, MELO3C020013, MELO3C018043, MELO3C003194, MELO3C013633, MELO3C016219, MELO3C025685, MELO3C025739, MELO3C018496, MELO3C009272, MELO3C022148, MELO3C011767, MELO3C006965, MELO3C006928, MELO3C020812, MELO3C002924, MELO3C023526, MELO3C018169, MELO3C023134, MELO3C007334, MELO3C022586, MELO3C026284, MELO3C010276, MELO3C023290,
MELO3C016739, MELO3C010994, MELO3C010925, MELO3C007680, MELO3C007112, MELO3C012646, MELO3C013764, MELO3C019384, MELO3C022348, MELO3C006472, MELO3C013594, MELO3C024320, MELO3C004503, MELO3C021751, MELO3C011471, MELO3C005244, MELO3C021624, MELO3C017317, MELO3C006676, MELO3C016999, MELO3C016364, MELO3C002041, MELO3C009141, MELO3C013544, MELO3C009583,
MELO3C012845, MELO3C015726, MELO3C023537, MELO3C023122, MELO3C005068, MELO3C016214, MELO3C022376, MELO3C009873, MELO3C007780, MELO3C018514, MELO3C011665, MELO3C010898, MELO3C023339, MELO3C024387, MELO3C014731, MELO3C013993, MELO3C006348, MELO3C023229, MELO3C025888, MELO3C016313, MELO3C003658, MELO3C018792, MELO3C013627, MELO3C003121, MELO3C006556,
MELO3C004396, MELO3C006889, MELO3C014888, MELO3C022316, MELO3C025120, MELO3C004454, MELO3C024124, MELO3C022511, MELO3C010274, MELO3C023840, MELO3C024228, MELO3C018662, MELO3C022785, MELO3C020672, MELO3C016308, MELO3C002584, MELO3C017845, MELO3C008245, MELO3C023133, MELO3C006389, MELO3C022755, MELO3C024859, MELO3C017196, MELO3C023586, MELO3C022209,
MELO3C003875, MELO3C021057, MELO3C014249, MELO3C025940, MELO3C023164, MELO3C011159, MELO3C026337, MELO3C004402, MELO3C015965, MELO3C009306, MELO3C014872, MELO3C002874, MELO3C026988, MELO3C011726, MELO3C025312, MELO3C010023, MELO3C022261, MELO3C021262, MELO3C012392, MELO3C017496, MELO3C024186, MELO3C004000, MELO3C024425, MELO3C008212, MELO3C017222,
MELO3C007046, MELO3C017058, MELO3C014296, MELO3C018357, MELO3C021170, MELO3C003321, MELO3C026605, MELO3C015151, MELO3C006287, MELO3C024476, MELO3C004706, MELO3C005102, MELO3C005916, MELO3C012651, MELO3C004500, MELO3C011716, MELO3C020112, MELO3C017228, MELO3C003668, MELO3C023395, MELO3C015554, MELO3C013741, MELO3C009151, MELO3C024626, MELO3C008071,
MELO3C023249, MELO3C006524, MELO3C011305, MELO3C017561, MELO3C007763, MELO3C006662, MELO3C025117, MELO3C020948, MELO3C002164, MELO3C025735, MELO3C011492, MELO3C004010, MELO3C016020, MELO3C011708, MELO3C014413, MELO3C023431, MELO3C017434, MELO3C017455, MELO3C009755, MELO3C006520, MELO3C003757, MELO3C000589, MELO3C004985, MELO3C024272, MELO3C022098,
MELO3C004131, MELO3C024298, MELO3C004573, MELO3C003811, MELO3C024791, MELO3C008184, MELO3C006844, MELO3C005304, MELO3C025289, MELO3C005154, MELO3C008148, MELO3C002301, MELO3C006502, MELO3C008156, MELO3C015383, MELO3C005697, MELO3C019675, MELO3C014084, MELO3C007484, MELO3C014825, MELO3C005085, MELO3C009584, MELO3C018249, MELO3C007277, MELO3C025524,
MELO3C010740, MELO3C009458, MELO3C022065, MELO3C007010, MELO3C003666, MELO3C024466, MELO3C021629, MELO3C022469, MELO3C018507, MELO3C016166, MELO3C003092, MELO3C004680, MELO3C013774, MELO3C015429, MELO3C002492, MELO3C022518, MELO3C012140, MELO3C024893, MELO3C004489, MELO3C021614, MELO3C023604, MELO3C023265, MELO3C003847, MELO3C002458, MELO3C022817,
MELO3C018659, MELO3C017457, MELO3C015149, MELO3C017480, MELO3C009929, MELO3C023684, MELO3C020708, MELO3C018710, MELO3C022617, MELO3C007017, MELO3C022834, MELO3C022613, MELO3C024028, MELO3C007803, MELO3C011571, MELO3C020393, MELO3C012156, MELO3C009185, MELO3C020427, MELO3C013701, MELO3C013347, MELO3C009413, MELO3C012522, MELO3C002302, MELO3C009440,
MELO3C011944, MELO3C009288, MELO3C020142, MELO3C016808, MELO3C002267, MELO3C004232, MELO3C022542, MELO3C014231, MELO3C026459, MELO3C021766, MELO3C024314, MELO3C020132, MELO3C012791, MELO3C009107, MELO3C008028, MELO3C026214, MELO3C025282, MELO3C021082, MELO3C011685, MELO3C011752, MELO3C021325, MELO3C006861, MELO3C015000, MELO3C005030, MELO3C014237,
MELO3C006775, MELO3C015358, MELO3C017407, MELO3C010639, MELO3C006942, MELO3C022105, MELO3C005044, MELO3C013934, MELO3C011048, MELO3C010995, MELO3C004585, MELO3C005490, MELO3C008410, MELO3C012737, MELO3C008946, MELO3C004175, MELO3C017813, MELO3C013964, MELO3C003401, MELO3C003506, MELO3C014010, MELO3C018331, MELO3C014680, MELO3C026893, MELO3C021749,
MELO3C026192, MELO3C010412, MELO3C007988, MELO3C006015, MELO3C003761, MELO3C012726, MELO3C003547, MELO3C018578, MELO3C010493, MELO3C018551, MELO3C012030, MELO3C002825, MELO3C026963, MELO3C005872, MELO3C018939, MELO3C023009, MELO3C022319, MELO3C026977, MELO3C024571, MELO3C001941, MELO3C022436, MELO3C006453, MELO3C005139, MELO3C004936, MELO3C024936,
MELO3C020387, MELO3C015490, MELO3C015616, MELO3C004294, MELO3C023232, MELO3C022433, MELO3C015186, MELO3C007058, MELO3C007246, MELO3C015122, MELO3C021039, MELO3C009170, MELO3C010186, MELO3C005699, MELO3C025904, MELO3C025975, MELO3C006489, MELO3C018138, MELO3C012976, MELO3C011900, MELO3C021395, MELO3C009345, MELO3C008879, MELO3C021520, MELO3C023420,
MELO3C017198, MELO3C018218, MELO3C020081, MELO3C020350, MELO3C012584, MELO3C017921, MELO3C006871, MELO3C017550, MELO3C005878, MELO3C005477, MELO3C006946, MELO3C019399, MELO3C020666, MELO3C021229, MELO3C007412, MELO3C000432, MELO3C002272, MELO3C002664, MELO3C016919, MELO3C008500, MELO3C021202, MELO3C017961, MELO3C002654, MELO3C010648, MELO3C022646,
MELO3C009521, MELO3C021460, MELO3C018638, MELO3C004732, MELO3C020446, MELO3C005705, MELO3C020773, MELO3C011124, MELO3C012837, MELO3C003755, MELO3C023362, MELO3C013029, MELO3C026625, MELO3C017545, MELO3C019215, MELO3C018301, MELO3C006918, MELO3C006377, MELO3C009352, MELO3C011757, MELO3C017219, MELO3C003983, MELO3C007114, MELO3C017623, MELO3C020252,
MELO3C022488, MELO3C012679, MELO3C004975, MELO3C018497, MELO3C025299, MELO3C008986, MELO3C012357, MELO3C014556, MELO3C013915, MELO3C018464, MELO3C026189, MELO3C016407, MELO3C006677, MELO3C002636, MELO3C006466, MELO3C014308, MELO3C026786, MELO3C020888, MELO3C006461, MELO3C011407, MELO3C015604, MELO3C026875, MELO3C024878, MELO3C017968, MELO3C021319,
MELO3C023553, MELO3C018080, MELO3C023583, MELO3C014738, MELO3C006473, MELO3C000486, MELO3C011756, MELO3C002559, MELO3C025500, MELO3C017220, MELO3C023539, MELO3C017189, MELO3C024379, MELO3C014212, MELO3C020552, MELO3C026368, MELO3C017359, MELO3C016578, MELO3C008810, MELO3C007814, MELO3C003048, MELO3C014753, MELO3C026573, MELO3C018738, MELO3C006118,
MELO3C024478, MELO3C005554, MELO3C011476, MELO3C025278, MELO3C023851, MELO3C006833, MELO3C022023, MELO3C003436, MELO3C020409, MELO3C011771, MELO3C016752, MELO3C014085, MELO3C007875, MELO3C024696, MELO3C020068, MELO3C017994, MELO3C005491, MELO3C007162, MELO3C015522, MELO3C003355, MELO3C026478, MELO3C026277, MELO3C014876, MELO3C015691, MELO3C022334,
MELO3C026222, MELO3C022461, MELO3C023079, MELO3C011979, MELO3C008618, MELO3C023257, MELO3C002677, MELO3C002744, MELO3C000068, MELO3C021355, MELO3C019122, MELO3C012279, MELO3C006563, MELO3C027183, MELO3C025588, MELO3C013738, MELO3C017963, MELO3C026754, MELO3C018253, MELO3C021491, MELO3C001945, MELO3C018704, MELO3C016369, MELO3C010365, MELO3C016916,
MELO3C018018, MELO3C022403, MELO3C014772, MELO3C021463, MELO3C016669, MELO3C014880, MELO3C004886, MELO3C010067, MELO3C007614, MELO3C005515, MELO3C012909, MELO3C023896, MELO3C004942, MELO3C027120, MELO3C025732, MELO3C011232, MELO3C024135, MELO3C003407, MELO3C007342, MELO3C023454, MELO3C014960, MELO3C024005, MELO3C013409, MELO3C021407, MELO3C022056,
MELO3C001930, MELO3C022014, MELO3C008846, MELO3C010540, MELO3C026205, MELO3C024691, MELO3C003774, MELO3C008198, MELO3C027135, MELO3C022215, MELO3C002899, MELO3C000788, MELO3C020096, MELO3C005207, MELO3C010087, MELO3C021780, MELO3C016185, MELO3C005520, MELO3C014613, MELO3C005906, MELO3C024595, MELO3C007699, MELO3C022172, MELO3C010399, MELO3C004147,
MELO3C022701, MELO3C021501, MELO3C006681, MELO3C017347, MELO3C007492, MELO3C008158, MELO3C007407, MELO3C026949, MELO3C023866, MELO3C017785, MELO3C003111, MELO3C003562, MELO3C006439, MELO3C020253, MELO3C007409, MELO3C014181, MELO3C019694, MELO3C025497, MELO3C018097, MELO3C002218, MELO3C018867, MELO3C004203, MELO3C011085, MELO3C019204, MELO3C006204,
MELO3C002572, MELO3C003343, MELO3C006592, MELO3C015491, MELO3C016443, MELO3C009838, MELO3C021820, MELO3C016137, MELO3C016231, MELO3C022281, MELO3C019724, MELO3C013932, MELO3C023965, MELO3C025039, MELO3C022066, MELO3C025032, MELO3C015198, MELO3C008383, MELO3C003324, MELO3C019368, MELO3C013324, MELO3C023772, MELO3C016387, MELO3C022183, MELO3C022166,
MELO3C002660, MELO3C025109, MELO3C017563, MELO3C009465, MELO3C005972, MELO3C020000, MELO3C006308, MELO3C013947, MELO3C008179, MELO3C014113, MELO3C016878, MELO3C013800, MELO3C025153, MELO3C015781, MELO3C016126, MELO3C012465, MELO3C024567, MELO3C018131, MELO3C011572, MELO3C007877, MELO3C027087, MELO3C018819, MELO3C024751, MELO3C015297, MELO3C013990,
MELO3C002844, MELO3C001986, MELO3C021040, MELO3C015060, MELO3C013562, MELO3C000048, MELO3C010064, MELO3C002307, MELO3C015631, MELO3C009906, MELO3C017863, MELO3C022886, MELO3C003475, MELO3C016345, MELO3C024302, MELO3C002657, MELO3C023401, MELO3C006228, MELO3C007855, MELO3C012001, MELO3C005054, MELO3C017023, MELO3C004867, MELO3C026720, MELO3C004124,
MELO3C021861, MELO3C008191, MELO3C013886, MELO3C026803, MELO3C024312, MELO3C025108, MELO3C021788, MELO3C020331, MELO3C012147, MELO3C019643, MELO3C009470, MELO3C005549, MELO3C016531, MELO3C026701, MELO3C014817, MELO3C025863, MELO3C008789, MELO3C011030, MELO3C017467, MELO3C016830, MELO3C022236, MELO3C022695, MELO3C005178, MELO3C022724, MELO3C026905,
MELO3C013138, MELO3C012820, MELO3C020872, MELO3C003528, MELO3C005685, MELO3C003652, MELO3C016458, MELO3C003038, MELO3C025745, MELO3C010972, MELO3C008081, MELO3C009231, MELO3C026080, MELO3C026300, MELO3C008937, MELO3C006013, MELO3C022069, MELO3C016712, MELO3C005236, MELO3C016502, MELO3C015658, MELO3C012515, MELO3C008224, MELO3C006313, MELO3C016188,
MELO3C006781, MELO3C024448, MELO3C010180, MELO3C024455, MELO3C007666, MELO3C002662, MELO3C003515, MELO3C018886, MELO3C026083, MELO3C025600, MELO3C012381, MELO3C017849, MELO3C005455, MELO3C020643, MELO3C013339, MELO3C026291, MELO3C026436, MELO3C012242, MELO3C011088, MELO3C025840, MELO3C017731, MELO3C019070, MELO3C006283, MELO3C018032, MELO3C013157,
MELO3C009110, MELO3C006947, MELO3C007075, MELO3C011556, MELO3C020654, MELO3C007078, MELO3C011218, MELO3C025055, MELO3C017090, MELO3C008798, MELO3C011062, MELO3C006919, MELO3C013112, MELO3C017069, MELO3C010695, MELO3C025704, MELO3C003376, MELO3C005370, MELO3C007871, MELO3C012642, MELO3C013745, MELO3C008838, MELO3C004025, MELO3C002263, MELO3C011090,
MELO3C009716, MELO3C014403, MELO3C004928, MELO3C020886, MELO3C013082, MELO3C023258, MELO3C008086, MELO3C024214, MELO3C018389, MELO3C019597, MELO3C016121, MELO3C012049, MELO3C021512, MELO3C022314, MELO3C005855, MELO3C001984, MELO3C027222, MELO3C013512, MELO3C021043, MELO3C026774, MELO3C008093, MELO3C015946, MELO3C016776, MELO3C024787, MELO3C012007,
MELO3C014016, MELO3C021454, MELO3C025914, MELO3C008645, MELO3C025046, MELO3C022709, MELO3C020805, MELO3C022191, MELO3C023392, MELO3C005737, MELO3C002404, MELO3C006482, MELO3C012393, MELO3C005308, MELO3C022455, MELO3C006405, MELO3C004598, MELO3C022374, MELO3C016167, MELO3C024435, MELO3C004209, MELO3C015177, MELO3C010213, MELO3C014496, MELO3C010015,
MELO3C017193, MELO3C019801, MELO3C021590, MELO3C008199, MELO3C018502, MELO3C018950, MELO3C002658, MELO3C020402, MELO3C017581, MELO3C015456, MELO3C011421, MELO3C003619, MELO3C006894, MELO3C017973, MELO3C013218, MELO3C022383, MELO3C007294, MELO3C020291, MELO3C025310, MELO3C022678, MELO3C026151, MELO3C025169, MELO3C005590, MELO3C002553, MELO3C006159,
MELO3C016569, MELO3C002820, MELO3C023986, MELO3C025380, MELO3C009178, MELO3C025711, MELO3C017451, MELO3C006128, MELO3C013291, MELO3C004475, MELO3C021346, MELO3C008654, MELO3C014627, MELO3C022486, MELO3C016425, MELO3C017415, MELO3C005816, MELO3C011853, MELO3C004217, MELO3C011667, MELO3C013052, MELO3C004982, MELO3C004604, MELO3C007254, MELO3C023443,
MELO3C026061, MELO3C011154, MELO3C012181, MELO3C025915, MELO3C010212, MELO3C016367, MELO3C009536, MELO3C013191, MELO3C026845, MELO3C007489, MELO3C004371, MELO3C011129, MELO3C013441, MELO3C020359, MELO3C009730, MELO3C020067, MELO3C005889, MELO3C017039, MELO3C004499, MELO3C026152, MELO3C016719, MELO3C001924, MELO3C023515, MELO3C015763, MELO3C019596,
MELO3C018266, MELO3C020311, MELO3C012527, MELO3C018415, MELO3C026364, MELO3C015184, MELO3C023997, MELO3C021603, MELO3C006678, MELO3C020186, MELO3C019764, MELO3C010474, MELO3C014792, MELO3C019366, MELO3C027367, MELO3C023374, MELO3C014046, MELO3C012299, MELO3C005818, MELO3C002585, MELO3C007137, MELO3C023078, MELO3C023549, MELO3C001948, MELO3C024046,
MELO3C024538, MELO3C016789, MELO3C008914, MELO3C020033, MELO3C003503, MELO3C020527, MELO3C022649, MELO3C002048, MELO3C018746, MELO3C004049, MELO3C020713, MELO3C012762, MELO3C010698, MELO3C002680, MELO3C020324, MELO3C018824, MELO3C006672, MELO3C023306, MELO3C002667, MELO3C011004, MELO3C002136, MELO3C025323, MELO3C017099, MELO3C006380, MELO3C011776,
MELO3C003016, MELO3C012121, MELO3C025867, MELO3C018685, MELO3C017082, MELO3C021648, MELO3C020502, MELO3C000999, MELO3C025601, MELO3C016779, MELO3C022487, MELO3C025957, MELO3C007986, MELO3C007004, MELO3C015643, MELO3C027391, MELO3C002799, MELO3C002617, MELO3C019780, MELO3C021146, MELO3C013180, MELO3C016724, MELO3C009773, MELO3C006451, MELO3C020756,
MELO3C000678, MELO3C021421, MELO3C014814, MELO3C016932, MELO3C007310, MELO3C003526, MELO3C010878, MELO3C019615, MELO3C020140, MELO3C004462, MELO3C005991, MELO3C011267, MELO3C013839, MELO3C024222, MELO3C003555, MELO3C020414, MELO3C026013, MELO3C019269, MELO3C024738, MELO3C017459, MELO3C024841, MELO3C015669, MELO3C019809, MELO3C015031, MELO3C012695,
MELO3C016483, MELO3C021466, MELO3C018255, MELO3C012915, MELO3C024031, MELO3C026186, MELO3C005718, MELO3C016743, MELO3C002676, MELO3C008635, MELO3C009297, MELO3C018770, MELO3C026008, MELO3C024208, MELO3C009329, MELO3C011283, MELO3C018392, MELO3C009498, MELO3C004699, MELO3C010672, MELO3C003386, MELO3C011437, MELO3C019253, MELO3C016449, MELO3C011815,
MELO3C020535, MELO3C007948, MELO3C009616, MELO3C012340, MELO3C012106, MELO3C012825, MELO3C018528, MELO3C007568, MELO3C012300, MELO3C023218, MELO3C002059, MELO3C011292, MELO3C015673, MELO3C004439, MELO3C008009, MELO3C009738, MELO3C021976, MELO3C008738, MELO3C014966, MELO3C015727, MELO3C020435, MELO3C016820, MELO3C014028, MELO3C016567, MELO3C009136,
MELO3C004806, MELO3C017616, MELO3C018580, MELO3C023230, MELO3C014210, MELO3C008579, MELO3C012200, MELO3C011546, MELO3C009512, MELO3C024355, MELO3C004420, MELO3C016300, MELO3C026525, MELO3C018730, MELO3C002977, MELO3C007173, MELO3C011366, MELO3C009939, MELO3C021840, MELO3C026583, MELO3C012538, MELO3C002455, MELO3C006610, MELO3C010821, MELO3C007708,
MELO3C026176, MELO3C019583, MELO3C020878, MELO3C006448, MELO3C009461, MELO3C011035, MELO3C015317, MELO3C019588, MELO3C017833, MELO3C026558, MELO3C018820, MELO3C012842, MELO3C008326, MELO3C017057, MELO3C003133, MELO3C008826, MELO3C013344, MELO3C017205, MELO3C005967, MELO3C011914, MELO3C023022, MELO3C018854, MELO3C012977, MELO3C015675, MELO3C023983,
MELO3C005713, MELO3C024642, MELO3C002656, MELO3C017245, MELO3C024165, MELO3C004609, MELO3C009767, MELO3C018328, MELO3C019412, MELO3C016832, MELO3C005202, MELO3C003517, MELO3C002681, MELO3C017521, MELO3C003730, MELO3C008988, MELO3C007783, MELO3C008209, MELO3C001961, MELO3C019691, MELO3C008115, MELO3C007279, MELO3C004082, MELO3C023217, MELO3C014423,
MELO3C013883, MELO3C023946, MELO3C010891, MELO3C016043, MELO3C014159, MELO3C001994, MELO3C003957, MELO3C014689, MELO3C021986, MELO3C000454, MELO3C009894, MELO3C006158, MELO3C016938, MELO3C002588, MELO3C016628, MELO3C004583, MELO3C003248, MELO3C012171, MELO3C026735, MELO3C019068, MELO3C027001, MELO3C018889, MELO3C002168, MELO3C018351, MELO3C014358,
MELO3C026633, MELO3C008739, MELO3C019754, MELO3C007077, MELO3C012219, MELO3C021658, MELO3C011623, MELO3C013581, MELO3C018432, MELO3C006182, MELO3C014448, MELO3C009748, MELO3C018729, MELO3C007652, MELO3C015829, MELO3C012906, MELO3C015247, MELO3C020191, MELO3C006771, MELO3C020038, MELO3C010300, MELO3C021221, MELO3C009844, MELO3C017304, MELO3C019590,
MELO3C015233, MELO3C022725, MELO3C024150, MELO3C000125, MELO3C011989, MELO3C009294, MELO3C010371, MELO3C021653, MELO3C021838, MELO3C007872, MELO3C004380, MELO3C015059, MELO3C004734, MELO3C020199, MELO3C005529, MELO3C007128, MELO3C019696, MELO3C002275, MELO3C020803, MELO3C013385, MELO3C018426, MELO3C023881, MELO3C007042, MELO3C023480, MELO3C015622,
MELO3C005747, MELO3C006689, MELO3C002225, MELO3C013013, MELO3C006870, MELO3C018445, MELO3C020598, MELO3C003211, MELO3C017955, MELO3C011682, MELO3C008423, MELO3C020337, MELO3C023264, MELO3C018692, MELO3C003758, MELO3C003020, MELO3C004087, MELO3C024792, MELO3C025257, MELO3C023897, MELO3C008343, MELO3C010355, MELO3C026954, MELO3C022859, MELO3C024367,
MELO3C016330, MELO3C010629, MELO3C014431, MELO3C011864, MELO3C008341, MELO3C026146, MELO3C017576, MELO3C002464, MELO3C011370, MELO3C027134, MELO3C021859, MELO3C026765, MELO3C024027, MELO3C023775, MELO3C023322, MELO3C023967, MELO3C025871, MELO3C027258, MELO3C002016, MELO3C019895, MELO3C024179, MELO3C005074, MELO3C020819, MELO3C009871, MELO3C021545,
MELO3C009125, MELO3C007551, MELO3C002834, MELO3C002383, MELO3C025901, MELO3C008139, MELO3C011072, MELO3C009206, MELO3C013802, MELO3C006070, MELO3C014269, MELO3C020375, MELO3C006521, MELO3C003059, MELO3C014758, MELO3C025384, MELO3C019332, MELO3C002809, MELO3C015001, MELO3C006410, MELO3C003720, MELO3C022411, MELO3C025647, MELO3C009349, MELO3C008762,
MELO3C012352, MELO3C006148, MELO3C024703, MELO3C013867, MELO3C013589, MELO3C006200, MELO3C009678, MELO3C018832, MELO3C020500, MELO3C004656, MELO3C023280, MELO3C022643, MELO3C007650, MELO3C007219, MELO3C007766, MELO3C009243, MELO3C013205, MELO3C009804, MELO3C007284, MELO3C011770, MELO3C006400, MELO3C020030, MELO3C015347, MELO3C010304, MELO3C016515,
MELO3C005385, MELO3C005791, MELO3C011457, MELO3C009002, MELO3C021197, MELO3C026094, MELO3C006401, MELO3C019542, MELO3C014003, MELO3C002769, MELO3C002234, MELO3C006088, MELO3C024403, MELO3C007597, MELO3C013478, MELO3C008344, MELO3C003251, MELO3C007397, MELO3C024254, MELO3C007151, MELO3C006475, MELO3C004383, MELO3C014495, MELO3C010046, MELO3C023937,
MELO3C027352, MELO3C023979, MELO3C013516, MELO3C002567, MELO3C007071, MELO3C017590, MELO3C006940, MELO3C023453, MELO3C014079, MELO3C002931, MELO3C011590, MELO3C002082, MELO3C018972, MELO3C015790, MELO3C008216, MELO3C025525, MELO3C014650, MELO3C017949, MELO3C021899, MELO3C012326, MELO3C010700, MELO3C023562, MELO3C003174, MELO3C003626, MELO3C009503,
MELO3C000150, MELO3C006813, MELO3C022647, MELO3C022601, MELO3C004312, MELO3C010630, MELO3C006862, MELO3C023713, MELO3C009330, MELO3C000413, MELO3C019904, MELO3C012037, MELO3C023936, MELO3C003824, MELO3C010181, MELO3C015898, MELO3C018418, MELO3C014828, MELO3C013673, MELO3C027190, MELO3C004111, MELO3C017210, MELO3C003265, MELO3C022562, MELO3C003974,
MELO3C021193, MELO3C003282, MELO3C025402, MELO3C002558, MELO3C009147, MELO3C003688, MELO3C025767, MELO3C006883, MELO3C025266, MELO3C008612, MELO3C014774, MELO3C022969, MELO3C005921, MELO3C007882, MELO3C023814, MELO3C023719, MELO3C013727, MELO3C005096, MELO3C003705, MELO3C007972, MELO3C024644, MELO3C023366, MELO3C012154, MELO3C026868, MELO3C002649,
MELO3C015207, MELO3C007734, MELO3C000201, MELO3C004442, MELO3C010775, MELO3C010634, MELO3C010022, MELO3C012656, MELO3C021591, MELO3C004914, MELO3C009784, MELO3C005557, MELO3C020248, MELO3C025413, MELO3C003466, MELO3C003710, MELO3C000157, MELO3C022934, MELO3C013762, MELO3C026184, MELO3C010831, MELO3C018509, MELO3C004083, MELO3C002416, MELO3C020055,
MELO3C008244, MELO3C002224, MELO3C011983, MELO3C021008, MELO3C019888, MELO3C011188, MELO3C005324, MELO3C025636, MELO3C020862, MELO3C020079, MELO3C010883, MELO3C019879, MELO3C022287, MELO3C013470, MELO3C020450, MELO3C026656, MELO3C019372, MELO3C013649, MELO3C019112, MELO3C010720, MELO3C016542, MELO3C005226, MELO3C025357, MELO3C013743, MELO3C010018,
MELO3C014509, MELO3C002534, MELO3C013583, MELO3C023059, MELO3C004964, MELO3C016184, MELO3C007624, MELO3C020961, MELO3C010991, MELO3C022691, MELO3C014259, MELO3C027390, MELO3C007819, MELO3C011997, MELO3C006001, MELO3C015412, MELO3C014898, MELO3C014071, MELO3C010330, MELO3C017636, MELO3C000066, MELO3C013451, MELO3C014329, MELO3C026393, MELO3C020334,
MELO3C021366, MELO3C013563, MELO3C020836, MELO3C015135, MELO3C001307, MELO3C024959, MELO3C021267, MELO3C003222, MELO3C021715, MELO3C011866, MELO3C021589, MELO3C013509, MELO3C025127, MELO3C013061, MELO3C023556, MELO3C007765, MELO3C009888, MELO3C010716, MELO3C021992, MELO3C018362, MELO3C023977, MELO3C010619, MELO3C022547, MELO3C011794, MELO3C013748,
MELO3C010424, MELO3C008488, MELO3C015746, MELO3C003733, MELO3C005208, MELO3C014074, MELO3C022036, MELO3C012541, MELO3C015579, MELO3C011630, MELO3C014586, MELO3C011291, MELO3C007458, MELO3C011080, MELO3C011158, MELO3C019485, MELO3C011093, MELO3C005632, MELO3C005951, MELO3C008936, MELO3C013884, MELO3C015707, MELO3C022602, MELO3C012964, MELO3C010712,
MELO3C014270, MELO3C012455, MELO3C018135, MELO3C006702, MELO3C019404, MELO3C023399, MELO3C018565, MELO3C010967, MELO3C016666, MELO3C026129, MELO3C007618, MELO3C018091, MELO3C026055, MELO3C004365, MELO3C023050, MELO3C007800, MELO3C007565, MELO3C011775, MELO3C011034, MELO3C026827, MELO3C015465, MELO3C026848, MELO3C025543, MELO3C017498, MELO3C011635,
MELO3C008174, MELO3C016475, MELO3C003921, MELO3C016168, MELO3C016599, MELO3C018221, MELO3C005971, MELO3C020950, MELO3C023744, MELO3C003320, MELO3C010045, MELO3C025865, MELO3C023502, MELO3C024827, MELO3C026515, MELO3C024951, MELO3C022791, MELO3C013297, MELO3C003716, MELO3C003977, MELO3C018024, MELO3C015071, MELO3C015638, MELO3C013124, MELO3C004139,
MELO3C006470, MELO3C006478, MELO3C012239, MELO3C007785, MELO3C015896, MELO3C008516, MELO3C012509, MELO3C002718, MELO3C019245, MELO3C025989, MELO3C015499, MELO3C005341, MELO3C011507, MELO3C009625, MELO3C010903, MELO3C018967, MELO3C014099, MELO3C011494, MELO3C019667, MELO3C014425, MELO3C004030, MELO3C002249, MELO3C007857, MELO3C009647, MELO3C009639,
MELO3C023313, MELO3C005379, MELO3C008801, MELO3C022668, MELO3C014566, MELO3C022232, MELO3C025161, MELO3C019856, MELO3C006620, MELO3C013378, MELO3C026817, MELO3C024465, MELO3C009630, MELO3C005034, MELO3C021915, MELO3C020932, MELO3C004346, MELO3C015541, MELO3C024566, MELO3C008866, MELO3C026753, MELO3C016791, MELO3C008973, MELO3C020738, MELO3C006796

Regulon: MELO3C002264 targets
